Metabolic network maranas_iVS941_2 of Methanosarcina acetivorans (strain ATCC 35395 / DSM 2834 / JCM 12185 / C2A): one group of reactions.

- DTDP-4-dehydrorhamnose 3,5-epimerase (TDPDRE): dTDP-4-dehydro-6-deoxy-alpha-D-glucose => dTDP-4-dehydro-beta-L-rhamnose [cytoplasm]
- UDPglucose 4-epimerase (UDPG4E): UDP-alpha-D-galactose <=> UDP-alpha-D-glucose [cytoplasm]

Group: Isomerases: racemases and epimerases (EC 5.1)
